# Ether lipid metabolism - Camellia sinensis (tea plant)
KEGG pathway csin00565
Organism: Camellia sinensis (tea plant) (Eukaryotes > Plants > Eudicots > Tea family)
Derived from the reference map by orthology, which does not show that the pathway is active here.
Class: Metabolism > Lipid metabolism

## Reactions
- O-1-Alk-1-enyl-2-acyl-sn-glycero-3-phosphoethanolamine => 1-(1-Alkenyl)-sn-glycero-3-phosphoethanolamine. O-1-Alk-1-enyl-2-acyl-sn-glycero-3-phosphoethanolamine + H2O <=> 1-(1-Alkenyl)-sn-glycero-3-phosphoethanolamine + Carboxylate (R07379, EC 3.1.1.4). Catalysed by secretory phospholipase A2: 114259842, 114259844, PLA2-ALPHA (114286381); TAG lipase / steryl ester hydrolase / phospholipase A2 / LPA acyltransferase: 114284109, 114288695.
- O-1-Alk-1-enyl-2-acyl-sn-glycero-3-phosphoethanolamine => 1-Alkenyl-2-acylglycerol. O-1-Alk-1-enyl-2-acyl-sn-glycero-3-phosphoethanolamine + H2O <=> 1-Alkenyl-2-acylglycerol + Ethanolamine phosphate (R07381, EC 3.1.4.3). Catalysed by phospholipase C: 114298546, 114298550, NPC1 (114302780), 114321196, 114323216, NPC6 (114323294).
- O-1-Alk-1-enyl-2-acyl-sn-glycero-3-phosphoethanolamine <=> 1-Alkenyl-2-acylglycerol. O-1-Alk-1-enyl-2-acyl-sn-glycero-3-phosphoethanolamine + CMP <=> 1-Alkenyl-2-acylglycerol + CDP-ethanolamine (R07384, EC 2.7.8.1). Catalysed by ethanolaminephosphotransferase: 114258149, 114292684.
- O-1-Alk-1-enyl-2-acyl-sn-glycero-3-phosphoethanolamine => 2-Acyl-1-(1-alkenyl)-sn-glycero-3-phosphate. O-1-Alk-1-enyl-2-acyl-sn-glycero-3-phosphoethanolamine + H2O <=> 2-Acyl-1-(1-alkenyl)-sn-glycero-3-phosphate + Ethanolamine (R07385, EC 3.1.4.4). Catalysed by phospholipase D1/2: 114260536, 114262817, 114263591, 114264043, 114271218, 114273557, 114273855, 114274759, 114277366, 114285002, 114289085, 114289086, 114289091, 114306314, PLDEPSILON (114309749), 114317218, 114319039, 114320678; phospholipase D3/4: 114304468.
- 1-Organyl-2-lyso-sn-glycero-3-phosphocholine => 2-Acetyl-1-alkyl-sn-glycero-3-phosphocholine. Acetyl-CoA + 1-Organyl-2-lyso-sn-glycero-3-phosphocholine <=> CoA + 2-Acetyl-1-alkyl-sn-glycero-3-phosphocholine (R03437, EC 2.3.1.67). Catalysed by lysophosphatidylcholine acyltransferase / lyso-PAF acetyltransferase: 114268976, 114271214, 114280061, 114290149, 114296641; lysophospholipid acyltransferase: 114273063.
- 1-Organyl-2-lyso-sn-glycero-3-phosphocholine => 1-Radyl-2-acyl-sn-glycero-3-phosphocholine. Acyl-CoA + 1-Organyl-2-lyso-sn-glycero-3-phosphocholine <=> CoA + 1-Radyl-2-acyl-sn-glycero-3-phosphocholine (R03438, EC 2.3.1.23). Catalysed by lysophosphatidylcholine acyltransferase / lyso-PAF acetyltransferase: 114268976, 114271214, 114280061, 114290149, 114296641.
- 1-Radyl-2-acyl-sn-glycero-3-phosphocholine => 1-Organyl-2-lyso-sn-glycero-3-phosphocholine. 1-Radyl-2-acyl-sn-glycero-3-phosphocholine + H2O <=> 1-Organyl-2-lyso-sn-glycero-3-phosphocholine + Carboxylate (R07387, EC 3.1.1.4). Catalysed by secretory phospholipase A2: 114259842, 114259844, PLA2-ALPHA; TAG lipase / steryl ester hydrolase / phospholipase A2 / LPA acyltransferase: 114284109, 114288695.
- 1-Alkyl-2-acylglycerol => 1-Alkyl-2-acylglycerophosphoethanolamine. CDP-ethanolamine + 1-Alkyl-2-acylglycerol <=> CMP + 1-Alkyl-2-acylglycerophosphoethanolamine (R06364, EC 2.7.8.1). Catalysed by ethanolaminephosphotransferase: 114258149, 114292684.

## Compounds on the reference map, across all species
sn-Glycero-3-phosphocholine; Plasmenylcholine; sn-Glycero-3-phosphoethanolamine; 2-Acetyl-1-alkyl-sn-glycero-3-phosphate; 1-Alkyl-sn-glycerol; 1-Alkyl-2-acylglycerol; Acylglycerone phosphate; 1-Alkenyl-2-acylglycerol; O-Alkylglycerone phosphate; 1-Alkyl-2-acetyl-sn-glycerol; 1-Alkyl-sn-glycero-3-phosphate; 1-Organyl-2-lyso-sn-glycero-3-phosphocholine; 1-O-Alkyl-2-acetyl-3-acyl-sn-glycerol; 1-Alkyl-2-acylglycerophosphoethanolamine; 1-(1-Alkenyl)-sn-glycero-3-phosphocholine; 2-Acetyl-1-alkyl-sn-glycero-3-phosphocholine; 1-(1-Alkenyl)-sn-glycero-3-phosphoethanolamine; O-1-Alk-1-enyl-2-acyl-sn-glycero-3-phosphoethanolamine; 1-Radyl-2-acyl-sn-glycero-3-phosphocholine; 2-Acyl-1-alkyl-sn-glycero-3-phosphate; 1-(1-Alkenyl)-sn-glycerol; 1-(1-Alkenyl)-sn-glycero-3-phosphate; 2-Acyl-1-(1-alkenyl)-sn-glycero-3-phosphate; Seminolipid; Galactosyl-1-alkyl-2-acylglycerol

## Related pathways
- Glycerophospholipid metabolism
